# Ubiquitin mediated proteolysis - Muntiacus reevesi (Reeves' muntjac)
KEGG pathway mree04120
Organism: Muntiacus reevesi (Reeves' muntjac) (Eukaryotes > Animals > Mammals > Artiodactyla)
Genes are placed on KEGG's reference pathway by orthology. The organism may not use every step.
Class: Genetic Information Processing > Folding, sorting and degradation

Protein ubiquitination plays an important role in eukaryotic cellular processes. It mainly functions as a signal for 26S proteasome dependent protein degradation. The addition of ubiquitin to proteins being degraded is performed by a reaction cascade consisting of three enzymes, named E1 (ubiquitin activating enzyme), E2 (ubiquitin conjugating enzyme), and E3 (ubiquitin ligase). Each E3 has specificity to its substrate, or proteins to be targeted by ubiquitination. Many E3s are discovered in eukaryotes and they are classified into four types: HECT type, U-box type, single RING-finger type, and multi-subunit RING-finger type. Multi-subunit RING-finger E3s are exemplified by cullin-Rbx E3s and APC/C. They consist of a RING-finger-containing subunit (RBX1 or RBX2) that functions to bind E2s, a scaffold-like cullin molecule, adaptor proteins, and a target recognizing subunit that binds substrates.

## Genes
  CDC34 (136156044): ubiquitin-conjugating enzyme E2 R [K02207; EC 2.3.2.23]
  UBE2R2 (136176421): ubiquitin-conjugating enzyme E2 R [K02207; EC 2.3.2.23]
  UBA52 (136155556): ubiquitin-large subunit ribosomal protein L40e [K02927]
  136153689: ubiquitin-ribosomal protein eS31 fusion protein-like [K02977]
  RPS27A (136164382): (RefSeq) ubiquitin-ribosomal protein eS31 fusion protein [K02977]
  SKP1 (136167844): S-phase kinase-associated protein 1 [K03094]
  TRAF6 (136174235): TNF receptor-associated factor 6 [K03175; EC 2.3.2.27]
  UBA1 (136153520): (RefSeq) ubiquitin-like modifier-activating enzyme 1 [K03178; EC 6.2.1.45]
  CUL1 (136170823): cullin 1 [K03347]
  ANAPC1 (136164617): anaphase-promoting complex subunit 1 [K03348]
  ANAPC2 (136163596): anaphase-promoting complex subunit 2 [K03349]
  CDC27 (136148928): anaphase-promoting complex subunit 3 [K03350]
  ANAPC4 (136147920): anaphase-promoting complex subunit 4 [K03351]
  ANAPC5 (136145742): anaphase-promoting complex subunit 5 [K03352]
  CDC16 (136144059): anaphase-promoting complex subunit 6 [K03353]
  ANAPC7 (136145670): anaphase-promoting complex subunit 7 [K03354]
  CDC23 (136156146): anaphase-promoting complex subunit 8 [K03355]
  ANAPC10 (136145528): anaphase-promoting complex subunit 10 [K03357]
  ANAPC11 (136149673): anaphase-promoting complex subunit 11 [K03358]
  CDC26 (136143857): anaphase-promoting complex subunit 12 [K03359]
  FBXW11 (136146321): F-box and WD-40 domain protein 1/11 [K03362]
  BTRC (136160068): F-box and WD-40 domain protein 1/11 [K03362]
  CDC20 (136153028): cell division cycle 20, cofactor of APC complex [K03363]
  FZR1 (136155873): cell division cycle 20-like protein 1, cofactor of APC complex [K03364]
  RBX1 (136174393): E3 ubiquitin-protein ligase RBX1 [K03868; EC 2.3.2.32]
  CUL3 (136164869): cullin 3 [K03869]
  CUL2 (136159158): cullin 2 [K03870]
  VHL (136166625): von Hippel-Lindau disease tumor supressor [K03871]
  ELOC (136144870): elongin-C [K03872]
  136158065: elongin-B [K03873]
  ELOB (136160453): elongin-B [K03873]
  SKP2 (136146368): F-box and leucine-rich repeat protein 1 (S-phase kinase-associated protein 2) [K03875]
  MAP3K1 (136146494): mitogen-activated protein kinase kinase kinase 1 [K04416; EC 2.7.11.25]
  SIAH1 (136160960): E3 ubiquitin-protein ligase SIAH1 [K04506; EC 2.3.2.27]
  UBE2L3 (136145639): ubiquitin-conjugating enzyme E2 L3 [K04552; EC 2.3.2.23]
  UBE2J2 (136168479): ubiquitin-conjugating enzyme E2 J2 [K04554; EC 2.3.2.23]
  UBE2G2 (136173327): ubiquitin-conjugating enzyme E2 G2 [K04555; EC 2.3.2.23]
  PRKN (136165103): parkin [K04556; EC 2.3.2.31]
  UBE2K (136147910): ubiquitin-conjugating enzyme (huntingtin interacting protein 2) [K04649; EC 2.3.2.23]
  SMURF2 (136148900): E3 ubiquitin ligase SMURF1/2 [K04678; EC 2.3.2.26]
  SMURF1 (136160319): E3 ubiquitin ligase SMURF1/2 [K04678; EC 2.3.2.26]
  SOCS1 (136158476): suppressor of cytokine signaling 1 [K04694]
  SOCS3 (136149888): suppressor of cytokine signaling 3 [K04696]
  PIAS1 (136171820): E3 SUMO-protein ligase PIAS1 [K04706; EC 2.3.2.-]
  CBL (136175297): E3 ubiquitin-protein ligase CBL [K04707; EC 2.3.2.27]
  XIAP (136153339): E3 ubiquitin-protein ligase XIAP [K04725; EC 2.3.2.27]
  WWP2 (136161130): NEDD4-like E3 ubiquitin-protein ligase WWP2 [K05630; EC 2.3.2.26]
  ITCH (136159525): E3 ubiquitin-protein ligase Itchy [K05632; EC 2.3.2.26]
  WWP1 (136144846): NEDD4-like E3 ubiquitin-protein ligase WWP1 [K05633; EC 2.3.2.26]
  MDM2 (136167228): E3 ubiquitin-protein ligase Mdm2 [K06643; EC 2.3.2.27]
  UBE2C (136158031): ubiquitin-conjugating enzyme E2 C [K06688; EC 2.3.2.23]
  UBE2D3 (136147789): ubiquitin-conjugating enzyme E2 D [K06689; EC 2.3.2.23]
  UBE2D2 (136156174): ubiquitin-conjugating enzyme E2 D [K06689; EC 2.3.2.23]
  UBE2D1 (136159941): ubiquitin-conjugating enzyme E2 D [K06689; EC 2.3.2.23]
  UBE2D4 (136166530): ubiquitin-conjugating enzyme E2 D [K06689; EC 2.3.2.23]
  RHOBTB1 (136159789): Rho-related BTB domain-containing protein 1/2 [K07868]
  RHOBTB2 (136176429): Rho-related BTB domain-containing protein 1/2 [K07868]
  MID1 (136153720): midline 1 [K08285; EC 2.3.2.27]
  UBC (136146104): ubiquitin B/C [K08770]
  UBB (136149136): (RefSeq) polyubiquitin-B [K08770]
  STUB1 (136160385): STIP1 homology and U-box containing protein 1 [K09561; EC 2.3.2.27]
  PML (136146919): E3 SUMO-protein ligase PML [K10054; EC 2.3.2.-]
  FBXO2 (136168374): F-box protein 2 [K10099]
  DDB2 (136174290): DNA damage-binding protein 2 [K10140]
  COP1 (136168525): E3 ubiquitin-protein ligase RFWD2 [K10143; EC 2.3.2.27]
  RCHY1 (136153045): RING finger and CHY zinc finger domain-containing protein 1 [K10144; EC 2.3.2.27]
  FBXW7 (136145558): F-box and WD-40 domain protein 7 [K10260]
  FBXW8 (136145578): F-box and WD-40 domain protein 8 [K10264]
  KLHL9 (136148551): kelch-like protein 9/13 [K10447]
  KLHL13 (136153992): kelch-like protein 9/13 [K10447]
  KEAP1 (136155731): kelch-like protein 19 [K10456]
  ERCC8 (136146378): DNA excision repair protein ERCC-8 [K10570]
  DET1 (136147304): de-etiolated-1 [K10571]
  UBE2A (136153321): ubiquitin-conjugating enzyme E2 A [K10573; EC 2.3.2.23]
  UBE2B (136156113): ubiquitin-conjugating enzyme E2 B [K10574; EC 2.3.2.23]
  UBE2G1 (136148872): ubiquitin-conjugating enzyme E2 G1 [K10575; EC 2.3.2.23]
  UBE2H (136170538): ubiquitin-conjugating enzyme E2 H [K10576; EC 2.3.2.23]
  UBE2I (136160397): ubiquitin-conjugating enzyme E2 I [K10577]
  UBE2J1 (136150658): ubiquitin-conjugating enzyme E2 J1 [K10578; EC 2.3.2.23]
  UBE2M (136161873): ubiquitin-conjugating enzyme E2 M [K10579; EC 2.3.2.34]
  UBE2N (136167050): ubiquitin-conjugating enzyme E2 N [K10580; EC 2.3.2.23]
  UBE2O (136149919): ubiquitin-conjugating enzyme E2 O [K10581; EC 2.3.2.24]
  UBE2Q1 (136145115): ubiquitin-conjugating enzyme E2 Q [K10582; EC 2.3.2.23]
  UBE2QL1 (136146465): ubiquitin-conjugating enzyme E2 Q [K10582; EC 2.3.2.23]
  UBE2Q2 (136147261): ubiquitin-conjugating enzyme E2 Q [K10582; EC 2.3.2.23]
  UBE2S (136161741): ubiquitin-conjugating enzyme E2 S [K10583; EC 2.3.2.23]
  UBE2U (136163866): ubiquitin-conjugating enzyme E2 U [K10584; EC 2.3.2.23]
  UBE2Z (136150008): ubiquitin-conjugating enzyme E2 Z [K10585; EC 2.3.2.23]
  BIRC6 (136164475): baculoviral IAP repeat-containing protein 6 (apollon) [K10586; EC 2.3.2.23]
  UBE3A (136147434): ubiquitin-protein ligase E3 A [K10587; EC 2.3.2.26]
  UBE3B (136145445): ubiquitin-protein ligase E3 B [K10588; EC 2.3.2.26]
  UBE3C (136170945): ubiquitin-protein ligase E3 C [K10589; EC 2.3.2.26]
  TRIP12 (136164850): E3 ubiquitin-protein ligase TRIP12 [K10590; EC 2.3.2.26]
  NEDD4 (136171697): E3 ubiquitin-protein ligase NEDD4 [K10591; EC 2.3.2.26]
  HUWE1 (136153979): E3 ubiquitin-protein ligase HUWE1 [K10592; EC 2.3.2.26]
  UBR5 (136145169): E3 ubiquitin-protein ligase EDD1 [K10593; EC 2.3.2.26]
  HERC2 (136165510): E3 ubiquitin-protein ligase HERC2 [K10595; EC 2.3.2.26]
  UBE4A (136176074): ubiquitin conjugation factor E4 A [K10596; EC 2.3.2.27]
  UBE4B (136168394): ubiquitin conjugation factor E4 B [K10597; EC 2.3.2.27]
  PPIL2 (136145598): peptidyl-prolyl cis-trans isomerase-like 2 [K10598; EC 5.2.1.8]
  PRPF19 (136168788): pre-mRNA-processing factor 19 [K10599; EC 2.3.2.27]
  UBOX5 (136159384): U-box domain-containing protein 5 [K10600; EC 2.3.2.27]
  SYVN1 (136169721): E3 ubiquitin-protein ligase synoviolin [K10601; EC 2.3.2.27]
  NHLRC1 (136151470): E3 ubiquitin-protein ligase NHLRC1 [K10602; EC 2.3.2.27]
  AIRE (136172931): autoimmune regulator [K10603]
  MGRN1 (136160503): E3 ubiquitin-protein ligase MGRN1 [K10604; EC 2.3.2.27]
  BRCA1 (136148989): breast cancer type 1 susceptibility protein [K10605; EC 2.3.2.27]
  FANCL (136164371): E3 ubiquitin-protein ligase FANCL [K10606; EC 2.3.2.27]
  TRIM32 (136176743): tripartite motif-containing protein 32 [K10607; EC 2.3.2.27]
  TRIM37 (136149664): tripartite motif-containing protein 37 [K10608; EC 2.3.2.27]
  CUL4A (136144067): (RefSeq) cullin-4A [K10609]
  CUL4B (136153202): (RefSeq) cullin-4B isoform X1 [K10609]
  DDB1 (136169599): DNA damage-binding protein 1 [K10610]
  RNF7 (136173365): RING-box protein 2 [K10611]
  CUL5 (136174082): cullin 5 [K10612]
  CUL7 (136151039): cullin 7 [K10613]
  HERC3 (136147885): E3 ubiquitin-protein ligase HERC3 [K10614; EC 2.3.2.26]
  HERC4 (136159803): E3 ubiquitin-protein ligase HERC4 [K10615; EC 2.3.2.26]
  SAE1 (136161487): ubiquitin-like 1-activating enzyme E1 A [K10684; EC 6.2.1.45]
  UBA2 (136161179): ubiquitin-like 1-activating enzyme E1 B [K10685; EC 6.2.1.45]
  UBA3 (136166691): NEDD8-activating enzyme E1 [K10686; EC 6.2.1.64]
  UBE2W (136144875): ubiquitin-conjugating enzyme E2 W [K10688; EC 2.3.2.23, 2.3.2.25]
  UBA7 (136166816): ubiquitin-activating enzyme E1-like [K10698; EC 6.2.1.45]
  UBA6 (136153024): ubiquitin-activating enzyme E1-like protein 2 [K10699; EC 6.2.1.45]
  ANAPC13 (136173018): anaphase-promoting complex subunit 13 [K12456]
  NEDD4L (136166495): E3 ubiquitin-protein ligase NEDD4-like [K13305; EC 2.3.2.26]
  BIRC3 (136174098): baculoviral IAP repeat-containing protein 2/3 [K16060]
  BIRC2 (136174355): baculoviral IAP repeat-containing protein 2/3 [K16060]
  BIRC7 (136157905): baculoviral IAP repeat-containing protein 7/8 [K16061]
  PIAS2 (136166448): E3 SUMO-protein ligase PIAS2 [K16063; EC 2.3.2.-]
  PIAS3 (136146513): E3 SUMO-protein ligase PIAS3 [K16064; EC 2.3.2.-]
  PIAS4 (136155858): E3 SUMO-protein ligase PIAS4 [K16065; EC 2.3.2.27]
  UBE2E3 (136165436): ubiquitin-conjugating enzyme E2 E [K20217; EC 2.3.2.23]
  136176637: ubiquitin-conjugating enzyme E2 E [K20217; EC 2.3.2.23]
  UBE2E1 (136176731): ubiquitin-conjugating enzyme E2 E [K20217; EC 2.3.2.23]
  CBLB (136152545): E3 ubiquitin-protein ligase CBL-B [K22517; EC 2.3.2.27]
  CBLC (136161429): E3 ubiquitin-protein ligase CBL-C [K22518; EC 2.3.2.27]
  ANAPC15 (136176069): anaphase-promoting complex subunit 15 [K25228]
  ANAPC16 (136159844): anaphase-promoting complex subunit 16 [K25229]
